Organism: Lotus japonicus
Source: MapMan bin assignment (PLAZA 5.0)

Genes assigned to this bin (2):
- Lj2g0003712
- Lj6g0015569

MapMan bin: Protein homeostasis > protein quality control > ER Quality Control (ERQC) machinery > BiP chaperone system > nucleotide exchange factor (Sil1)
Identifier: 19.1.1.2.6
Parent bin: Protein homeostasis > protein quality control > ER Quality Control (ERQC) machinery > BiP chaperone system
